One subsystem of EMBL GEMs Lactobacillus kimchiensis DSM 24716, a genome-scale metabolic model of Lactobacillus kimchiensis DSM 24716: 3 reactions and 1 gene.
The model file names no subsystems; reactions are grouped by the subsystem or pathway that their identifiers have in BiGG, VMH, KEGG or MetaCyc, so a group may be only a fragment of its pathway.

1. 2-oxobutanoate transport via diffusion (extracellular to periplasm)
   2-Oxobutanoate [extracellular space] <=> 2-Oxobutanoate [periplasm]

2. Benzyl alcohol transport via diffusion (extraorganism to periplasm)
   Benzyl alcohol [periplasm] <=> Benzyl alcohol [extracellular space]

3. 4-hydroxyphenylacetate transport via diffusion (extracellular to periplasm)
   4-Hydroxyphenylacetate [extracellular space] <=> 4-Hydroxyphenylacetate [periplasm]
   Genes: WP_057880598.1

Subsystem: Transport, Outer Membrane